Lipoprotein biosynthesis (diacylglyceryl transfer) in Syntrophus aciditrophicus SB

Class: Protein modification. Proteins placed by automatic annotation (unreviewed entries).

Member: phosphatidylglycerol--prolipoprotein diacylglyceryl transferase (EC 2.5.1.145). Genes: lgt (SYN_01440, Q2LQ42)
  L-cysteinyl-[prolipoprotein] + a 1,2-diacyl-sn-glycero-3-phospho-(1'-sn-glycerol) = an S-1,2-diacyl-sn-glyceryl-L-cysteinyl-[prolipoprotein] + sn-glycerol 1-phosphate + H(+) [RHEA:56712]
